Caffeine metabolism - Malania oleifera
KEGG pathway mof00232
Organism: Malania oleifera (Eukaryotes > Plants > Eudicots > Ximeniaceae)
Derived from the reference map by orthology, which does not show that the pathway is active here.
Class: Metabolism > Biosynthesis of other secondary metabolites

Reactions
* 1-Methylxanthine => 1-Methyluric acid. 1-Methylxanthine + H2O + Oxygen <=> 1-Methyluric acid + Hydrogen peroxide (R07942, EC 1.17.3.2). Catalysed by xanthine dehydrogenase/oxidase: 131147922.
* 1,3,7-Trimethyluric acid => 3,6,8-Trimethylallantoin. 1,3,7-Trimethyluric acid + Oxygen + 2 H2O <=> 3,6,8-Trimethylallantoin + CO2 + Hydrogen peroxide (R07981, EC 1.7.3.3). Catalysed by urate oxidase: 131165276.
* 1,7-Dimethylxanthine => 1,7-Dimethyluric acid. 1,7-Dimethylxanthine + Oxygen + H2O <=> 1,7-Dimethyluric acid + Hydrogen peroxide (R07977, EC 1.17.3.2). Catalysed by xanthine dehydrogenase/oxidase: 131147922.
* Theobromine => 3,7-Dimethyluric acid. Theobromine + H2O + Oxygen <=> 3,7-Dimethyluric acid + Hydrogen peroxide (R07978, EC 1.17.3.2). Catalysed by xanthine dehydrogenase/oxidase: 131147922.
* 7-Methylxanthine => 7-Methyluric acid. 7-Methylxanthine + Oxygen + H2O <=> 7-Methyluric acid + Hydrogen peroxide (R07979, EC 1.17.3.2). Catalysed by xanthine dehydrogenase/oxidase: 131147922.
